Organism: Cedecea neteri. Proteins placed by automatic annotation (unreviewed entries).

Sub-pathway: D-glycero-alpha-D-manno-heptose 7-phosphate and D-glycero-beta-D-manno-heptose 7-phosphate from sedoheptulose 7-phosphate
Step 1 of 1: D-sedoheptulose-7-phosphate isomerase (EC 5.3.1.28). Genes: gmhA (JT31_08135, A0A089RDG2)
  2 D-sedoheptulose 7-phosphate = D-glycero-alpha-D-manno-heptose 7-phosphate + D-glycero-beta-D-manno-heptose 7-phosphate [RHEA:27489]

Pathway: D-glycero-D-manno-heptose 7-phosphate biosynthesis (carbohydrate biosynthesis) in Cedecea neteri.
